Phospholipid biosynthesis in Providencia stuartii MRSN 2154

Genome GCF_000259175.1 (Gammaproteobacteria); 7 of 8 orthologous groups present.

- PlsB, Glycerol-3-phosphate O-acyltransferase (COG2937; EC 2.3.1.15): S70_RS08220 (WP_014656931.1, 822 aa)
- PlsC, 1-acyl-sn-glycerol-3-phosphate acyltransferase (COG0204; EC 2.3.1.51): S70_RS05730 (WP_014656660.1, 714 aa), S70_RS10750 (WP_004924402.1, 213 aa), S70_RS14330 (WP_014657639.1, 244 aa), S70_RS15180 (WP_004917668.1, 358 aa)
- CdsA, CDP-diglyceride synthetase (COG0575; EC 2.7.7.41): S70_RS14740 (WP_014657683.1, 287 aa)
- Cls, Phosphatidylserine/phosphatidylglycerophosphate/cardiolipin synthase (COG1502; EC 2.7.8.8): S70_RS00585 (WP_004920244.1, 486 aa), S70_RS14910 (WP_004917572.1, 451 aa)
- Psd, Phosphatidylserine decarboxylase (COG0688; EC 4.1.1.65): S70_RS11655 (WP_004915608.1, 318 aa)
- PgsA, Phosphatidylglycerophosphate synthase (COG0558; EC 2.7.8.5): S70_RS18260 (WP_014658106.1, 182 aa), S70_RS19645 (WP_014658278.1, 211 aa)
- PgpB, Membrane-associated phospholipid phosphatase (COG0671; EC 3.1.3.27): S70_RS00420 (WP_014656043.1, 243 aa), S70_RS15520 (WP_014657761.1, 248 aa), S70_RS16060 (WP_004918034.1, 202 aa)
Not found in this genome: PgpA (COG1267)
